One subsystem of AGORA2 Megasphaera micronuciformis F0359, a genome-scale metabolic model of Megasphaera micronuciformis F0359, version 2.01: 8 reactions and 5 genes.
Reactions are grouped by the subsystem they have in other AGORA2 strains.

reaction | equation | compartment | EC | gene rule | PMID
4-Hydroxybutanoate:NAD+ oxidoreductase | 4-Hydroxybutanoate + NAD+ <-> H+ + NADH + Succinic semialdehyde | cytoplasm | 1.1.1.61 | HMPREF9429_RS00930 | -
acyl-CoA dehydrogenase (butanoyl-CoA) | crotonoyl-CoA(4-) + H+ + NADH -> Butanoyl-CoA + NAD+ | cytoplasm | - | HMPREF9429_RS06030 or HMPREF9429_RS05350 | -
Butyryl-CoA:acetate CoA-transferase | Acetate + Butanoyl-CoA -> Acetyl-CoA + Butyrate | cytoplasm | 2.8.3.8 | - | -
Conversion of crotonoyl-CoA to butyryl-CoA by Bcd-Etf complex | crotonoyl-CoA(4-) + Oxidized ferredoxin + 2 H+ + 2 NADH <-> Butanoyl-CoA + Reduced ferredoxin + 2 NAD+ | cytoplasm | - | - | -
Ferredoxin:NAD oxidoreductase, generating a proton motive force, periplasmatic | Reduced ferredoxin [cytoplasm] + NAD+ [cytoplasm] <-> Oxidized ferredoxin [cytoplasm] + H+ [periplasm] + NADH [cytoplasm] | several | - | - | -
Hydroxymethylglutaryl-CoA lyase | Hydroxymethylglutaryl-CoA -> Acetoacetate + Acetyl-CoA | cytoplasm | 4.1.3.4 | HMPREF9429_RS05195 | -
acetoacetyl-CoA reductase reversible | Acetoacetyl-CoA + H+ + NADPH -> (S)-3-hydroxybutanoyl-CoA(4-) + NADP+ | cytoplasm | - | HMPREF9429_RS06220 | -
(S)-3-Hydroxybutanoyl-coa[c] 3-epimerase | (S)-3-hydroxybutanoyl-CoA(4-) <-> (R)-3-hydroxybutanoyl-CoA(4-) | cytoplasm | 5.1.2.3 | - | -

Genes: HMPREF9429_RS00930, HMPREF9429_RS06030, HMPREF9429_RS05350, HMPREF9429_RS05195, HMPREF9429_RS06220

Subsystem: Butanoate metabolism